L-valine biosynthesis in Acidocella aromatica

Class: Amino-acid biosynthesis. Proteins placed by automatic annotation (unreviewed entries).

Sub-pathway: L-valine from pyruvate
Step 1 of 4: acetolactate synthase (EC 2.2.1.6). Genes: HNP71_002211 (A0A840VE07), HNP71_002212 (A0A840VLC0)
  2 pyruvate + H(+) = (2S)-2-acetolactate + CO2 [RHEA:25249]
Step 2 of 4: ketol-acid reductoisomerase (NADP(+)) (EC 1.1.1.86); ketol-acid reductoisomerase [NAD(P)(+)] (EC 1.1.1.383). Genes: ilvC (HNP71_001833, A0A840VN14)
  (2R)-2,3-dihydroxy-3-methylbutanoate + NADP(+) = (2S)-2-acetolactate + NADPH + H(+) [RHEA:22068]
  (2R,3R)-2,3-dihydroxy-3-methylpentanoate + NADP(+) = (S)-2-ethyl-2-hydroxy-3-oxobutanoate + NADPH + H(+) [RHEA:13493]
Step 3 of 4: dihydroxy-acid dehydratase (EC 4.2.1.9). Genes: ilvD (HNP71_000126, A0A840VNJ0)
  (2R)-2,3-dihydroxy-3-methylbutanoate = 3-methyl-2-oxobutanoate + H2O [RHEA:24809]
  (2R,3R)-2,3-dihydroxy-3-methylpentanoate = (S)-3-methyl-2-oxopentanoate + H2O [RHEA:27694]
Step 4 of 4: branched-chain-amino-acid transaminase (EC 2.6.1.42). Genes: ilvE (HNP71_000951, A0A840VMK7)
  L-leucine + 2-oxoglutarate = 4-methyl-2-oxopentanoate + L-glutamate [RHEA:18321]
  L-isoleucine + 2-oxoglutarate = (S)-3-methyl-2-oxopentanoate + L-glutamate [RHEA:24801]
  L-valine + 2-oxoglutarate = 3-methyl-2-oxobutanoate + L-glutamate [RHEA:24813]
